Organism: Malus domestica
Source: MapMan bin assignment (PLAZA 5.0)

Genes assigned to this bin (2):
- MD05G1115700
- MD10G1118200

MapMan bin: Carbohydrate metabolism > plastidial glycolysis > triosephosphate isomerase
Identifier: 3.12.3
Parent bin: Carbohydrate metabolism > plastidial glycolysis
